Nitrate reduction (assimilation) in Streptomyces griseus subsp. griseus NBRC 13350

Class: Nitrogen metabolism. Proteins placed by automatic annotation (unreviewed entries).

Member: assimilatory sulfite reductase (ferredoxin) (EC 1.8.7.1). Genes: SGR_5053 (B1VY97)
  hydrogen sulfide + 6 oxidized [2Fe-2S]-[ferredoxin] + 3 H2O = sulfite + 6 reduced [2Fe-2S]-[ferredoxin] + 7 H(+) [RHEA:23132]
